Regulon: LOC106295776 targets
Species: Brassica oleracea
Database: PlantRegMap

Genes with the motif in their promoter (1260):
LOC106292166, LOC106292187, LOC106292205, LOC106292211, LOC106292272, LOC106292278, LOC106292323, LOC106292331, LOC106292342, LOC106292374, LOC106292423, LOC106292430, LOC106292449, LOC106292460, LOC106292488, LOC106292531, LOC106292598, LOC106292618, LOC106292642, LOC106292693, LOC106292701, LOC106292740, LOC106292748, LOC106292773, LOC106292800,
LOC106292917, LOC106292920, LOC106292921, LOC106292934, LOC106292935, LOC106292983, LOC106293057, LOC106293078, LOC106293106, LOC106293132, LOC106293159, LOC106293207, LOC106293218, LOC106293222, LOC106293307, LOC106293373, LOC106293389, LOC106293501, LOC106293609, LOC106293745, LOC106293771, LOC106293889, LOC106294047, LOC106294065, LOC106294101,
LOC106294110, LOC106294125, LOC106294175, LOC106294190, LOC106294267, LOC106294301, LOC106294305, LOC106294307, LOC106294405, LOC106294431, LOC106294479, LOC106294568, LOC106294574, LOC106294588, LOC106294597, LOC106294602, LOC106294617, LOC106294628, LOC106294631, LOC106294725, LOC106294742, LOC106294745, LOC106294764, LOC106294788, LOC106294794,
LOC106294817, LOC106294827, LOC106294884, LOC106294890, LOC106294942, LOC106294947, LOC106294972, LOC106294973, LOC106295022, LOC106295035, LOC106295041, LOC106295065, LOC106295077, LOC106295101, LOC106295108, LOC106295116, LOC106295162, LOC106295163, LOC106295167, LOC106295232, LOC106295244, LOC106295270, LOC106295278, LOC106295291, LOC106295462,
LOC106295477, LOC106295481, LOC106295521, LOC106295528, LOC106295545, LOC106295576, LOC106295602, LOC106295612, LOC106295637, LOC106295640, LOC106295669, LOC106295790, LOC106295880, LOC106295960, LOC106296006, LOC106296195, LOC106296200, LOC106296208, LOC106296222, LOC106296295, LOC106296330, LOC106296415, LOC106296470, LOC106296473, LOC106296476,
LOC106296526, LOC106296622, LOC106296697, LOC106296706, LOC106296707, LOC106296741, LOC106296752, LOC106296805, LOC106296852, LOC106296895, LOC106296932, LOC106297024, LOC106297035, LOC106297095, LOC106297137, LOC106297149, LOC106297192, LOC106297195, LOC106297265, LOC106297310, LOC106297334, LOC106297643, LOC106297699, LOC106297793, LOC106297802,
LOC106297911, LOC106298045, LOC106298126, LOC106298146, LOC106298152, LOC106298169, LOC106298174, LOC106298192, LOC106298282, LOC106298412, LOC106298414, LOC106298467, LOC106298473, LOC106298492, LOC106298493, LOC106298518, LOC106298533, LOC106298647, LOC106298716, LOC106298770, LOC106298913, LOC106298936, LOC106299011, LOC106299052, LOC106299108,
LOC106299146, LOC106299179, LOC106299265, LOC106299290, LOC106299309, LOC106299339, LOC106299400, LOC106299458, LOC106299460, LOC106299549, LOC106299666, LOC106299755, LOC106299886, LOC106299926, LOC106299927, LOC106299947, LOC106299974, LOC106299979, LOC106299998, LOC106300012, LOC106300037, LOC106300078, LOC106300140, LOC106300259, LOC106300270,
LOC106300324, LOC106300354, LOC106300367, LOC106300390, LOC106300424, LOC106300577, LOC106300641, LOC106300685, LOC106300693, LOC106300749, LOC106300770, LOC106300771, LOC106300806, LOC106300831, LOC106300865, LOC106300980, LOC106300981, LOC106300991, LOC106301009, LOC106301069, LOC106301080, LOC106301124, LOC106301210, LOC106301297, LOC106301300,
LOC106301304, LOC106301375, LOC106301495, LOC106301581, LOC106301584, LOC106301646, LOC106301667, LOC106301767, LOC106301832, LOC106301865, LOC106301896, LOC106301917, LOC106301980, LOC106301983, LOC106301999, LOC106302000, LOC106302027, LOC106302076, LOC106302114, LOC106302117, LOC106302140, LOC106302188, LOC106302196, LOC106302252, LOC106302267,
LOC106302271, LOC106302323, LOC106302428, LOC106302555, LOC106302616, LOC106302644, LOC106302686, LOC106302702, LOC106302726, LOC106302729, LOC106302776, LOC106302793, LOC106302859, LOC106302963, LOC106302965, LOC106303013, LOC106303104, LOC106303134, LOC106303167, LOC106303380, LOC106303529, LOC106303556, LOC106303571, LOC106303720, LOC106303774,
LOC106303778, LOC106303804, LOC106303808, LOC106303861, LOC106303957, LOC106303984, LOC106303993, LOC106304045, LOC106304058, LOC106304059, LOC106304073, LOC106304130, LOC106304163, LOC106304169, LOC106304180, LOC106304218, LOC106304226, LOC106304243, LOC106304250, LOC106304317, LOC106304420, LOC106304531, LOC106304540, LOC106304569, LOC106304719,
LOC106304773, LOC106304855, LOC106304872, LOC106305039, LOC106305058, LOC106305087, LOC106305127, LOC106305128, LOC106305193, LOC106305225, LOC106305314, LOC106305391, LOC106305443, LOC106305453, LOC106305528, LOC106305605, LOC106305728, LOC106305832, LOC106305849, LOC106305850, LOC106305855, LOC106305936, LOC106305980, LOC106305993, LOC106306006,
LOC106306013, LOC106306024, LOC106306070, LOC106306079, LOC106306140, LOC106306158, LOC106306160, LOC106306171, LOC106306199, LOC106306217, LOC106306243, LOC106306273, LOC106306278, LOC106306348, LOC106306349, LOC106306362, LOC106306411, LOC106306445, LOC106306466, LOC106306518, LOC106306545, LOC106306627, LOC106306666, LOC106306702, LOC106306785,
LOC106306790, LOC106306830, LOC106306831, LOC106306889, LOC106306899, LOC106306914, LOC106306937, LOC106306939, LOC106306954, LOC106306989, LOC106307006, LOC106307007, LOC106307008, LOC106307023, LOC106307071, LOC106307075, LOC106307141, LOC106307151, LOC106307163, LOC106307175, LOC106307238, LOC106307284, LOC106307314, LOC106307390, LOC106307424,
LOC106307526, LOC106307535, LOC106307571, LOC106307608, LOC106307633, LOC106307681, LOC106307682, LOC106307725, LOC106307739, LOC106307848, LOC106307855, LOC106308001, LOC106308027, LOC106308032, LOC106308094, LOC106308117, LOC106308121, LOC106308146, LOC106308201, LOC106308224, LOC106308230, LOC106308294, LOC106308349, LOC106308356, LOC106308365,
LOC106308408, LOC106308417, LOC106308495, LOC106308619, LOC106308645, LOC106308714, LOC106308743, LOC106308880, LOC106308921, LOC106308929, LOC106308954, LOC106308996, LOC106309098, LOC106309122, LOC106309150, LOC106309164, LOC106309210, LOC106309231, LOC106309281, LOC106309282, LOC106309388, LOC106309439, LOC106309461, LOC106309470, LOC106309529,
LOC106309536, LOC106309582, LOC106309628, LOC106309657, LOC106309687, LOC106309736, LOC106309771, LOC106309787, LOC106309790, LOC106309888, LOC106310020, LOC106310109, LOC106310122, LOC106310150, LOC106310161, LOC106310230, LOC106310300, LOC106310331, LOC106310379, LOC106310425, LOC106310446, LOC106310473, LOC106310532, LOC106310546, LOC106310648,
LOC106310722, LOC106310792, LOC106310952, LOC106311006, LOC106311125, LOC106311166, LOC106311234, LOC106311253, LOC106311295, LOC106311481, LOC106311555, LOC106311558, LOC106311623, LOC106311674, LOC106311681, LOC106311699, LOC106311831, LOC106311847, LOC106311850, LOC106311854, LOC106311871, LOC106311940, LOC106311955, LOC106311961, LOC106311982,
LOC106311999, LOC106312058, LOC106312107, LOC106312119, LOC106312223, LOC106312249, LOC106312281, LOC106312288, LOC106312422, LOC106312495, LOC106312587, LOC106312625, LOC106312650, LOC106312695, LOC106312706, LOC106312722, LOC106312741, LOC106312760, LOC106312766, LOC106312776, LOC106312879, LOC106312938, LOC106312942, LOC106313012, LOC106313268,
LOC106313321, LOC106313333, LOC106313344, LOC106313367, LOC106313426, LOC106313455, LOC106313534, LOC106313591, LOC106313653, LOC106313665, LOC106313704, LOC106313724, LOC106313763, LOC106313808, LOC106313820, LOC106313835, LOC106313923, LOC106314041, LOC106314048, LOC106314058, LOC106314117, LOC106314147, LOC106314329, LOC106314341, LOC106314390,
LOC106314391, LOC106314415, LOC106314604, LOC106314707, LOC106314738, LOC106314751, LOC106314752, LOC106314755, LOC106314847, LOC106314895, LOC106314932, LOC106314938, LOC106315004, LOC106315039, LOC106315203, LOC106315287, LOC106315326, LOC106315360, LOC106315361, LOC106315509, LOC106315537, LOC106315569, LOC106315587, LOC106315593, LOC106315614,
LOC106315622, LOC106315652, LOC106315775, LOC106315801, LOC106315832, LOC106315846, LOC106315864, LOC106315889, LOC106315890, LOC106315922, LOC106315979, LOC106316016, LOC106316050, LOC106316076, LOC106316077, LOC106316100, LOC106316114, LOC106316120, LOC106316137, LOC106316164, LOC106316169, LOC106316184, LOC106316185, LOC106316196, LOC106316237,
LOC106316242, LOC106316288, LOC106316353, LOC106316355, LOC106316432, LOC106316457, LOC106316459, LOC106316583, LOC106316598, LOC106316634, LOC106316693, LOC106316842, LOC106316908, LOC106316975, LOC106317013, LOC106317177, LOC106317224, LOC106317299, LOC106317311, LOC106317356, LOC106317392, LOC106317446, LOC106317476, LOC106317582, LOC106317612,
LOC106317673, LOC106317674, LOC106317695, LOC106317715, LOC106317802, LOC106317841, LOC106317861, LOC106317878, LOC106317942, LOC106318031, LOC106318048, LOC106318049, LOC106318080, LOC106318103, LOC106318126, LOC106318150, LOC106318161, LOC106318172, LOC106318191, LOC106318194, LOC106318218, LOC106318225, LOC106318245, LOC106318319, LOC106318357,
LOC106318428, LOC106318543, LOC106318561, LOC106318665, LOC106318692, LOC106318720, LOC106318755, LOC106318780, LOC106318787, LOC106318804, LOC106318870, LOC106318892, LOC106318941, LOC106318966, LOC106318983, LOC106319022, LOC106319192, LOC106319251, LOC106319277, LOC106319387, LOC106319388, LOC106319404, LOC106319474, LOC106319524, LOC106319588,
LOC106319650, LOC106319656, LOC106319750, LOC106319794, LOC106319795, LOC106319844, LOC106319845, LOC106319908, LOC106319932, LOC106319956, LOC106320047, LOC106320078, LOC106320082, LOC106320113, LOC106320185, LOC106320204, LOC106320212, LOC106320399, LOC106320439, LOC106320475, LOC106320525, LOC106320552, LOC106320566, LOC106320583, LOC106320604,
LOC106320615, LOC106320836, LOC106320881, LOC106320896, LOC106320918, LOC106321000, LOC106321048, LOC106321049, LOC106321148, LOC106321171, LOC106321189, LOC106321252, LOC106321320, LOC106321410, LOC106321436, LOC106321480, LOC106321524, LOC106321640, LOC106321648, LOC106321702, LOC106321901, LOC106322151, LOC106322442, LOC106322443, LOC106322533,
LOC106322604, LOC106322625, LOC106322705, LOC106322769, LOC106322814, LOC106322869, LOC106322888, LOC106322904, LOC106322924, LOC106322932, LOC106322970, LOC106323012, LOC106323059, LOC106323080, LOC106323119, LOC106323178, LOC106323180, LOC106323240, LOC106323241, LOC106323255, LOC106323368, LOC106323369, LOC106323387, LOC106323463, LOC106323537,
LOC106323562, LOC106323645, LOC106323700, LOC106323799, LOC106323876, LOC106323960, LOC106324004, LOC106324010, LOC106324023, LOC106324029, LOC106324042, LOC106324242, LOC106324244, LOC106324363, LOC106324478, LOC106324487, LOC106324544, LOC106324623, LOC106324631, LOC106324674, LOC106324698, LOC106324750, LOC106324777, LOC106324841, LOC106324926,
LOC106324964, LOC106324965, LOC106324975, LOC106325032, LOC106325054, LOC106325059, LOC106325153, LOC106325180, LOC106325247, LOC106325276, LOC106325296, LOC106325381, LOC106325421, LOC106325463, LOC106325505, LOC106325569, LOC106325585, LOC106325599, LOC106325619, LOC106325645, LOC106325776, LOC106325881, LOC106325925, LOC106325926, LOC106325928,
LOC106326001, LOC106326012, LOC106326077, LOC106326094, LOC106326109, LOC106326181, LOC106326297, LOC106326302, LOC106326375, LOC106326405, LOC106326434, LOC106326441, LOC106326508, LOC106326532, LOC106326678, LOC106326737, LOC106326746, LOC106326807, LOC106326848, LOC106326940, LOC106326945, LOC106326974, LOC106327107, LOC106327143, LOC106327162,
LOC106327203, LOC106327212, LOC106327262, LOC106327323, LOC106327383, LOC106327412, LOC106327464, LOC106327485, LOC106327576, LOC106327593, LOC106327643, LOC106327914, LOC106328006, LOC106328022, LOC106328034, LOC106328042, LOC106328049, LOC106328121, LOC106328163, LOC106328224, LOC106328289, LOC106328314, LOC106328416, LOC106328474, LOC106328521,
LOC106328540, LOC106328587, LOC106328598, LOC106328618, LOC106328633, LOC106328668, LOC106328722, LOC106328738, LOC106328761, LOC106328800, LOC106328801, LOC106328816, LOC106328912, LOC106328940, LOC106328966, LOC106329042, LOC106329060, LOC106329130, LOC106329192, LOC106329200, LOC106329226, LOC106329228, LOC106329338, LOC106329373, LOC106329375,
LOC106329408, LOC106329413, LOC106329445, LOC106329474, LOC106329572, LOC106329574, LOC106329637, LOC106329670, LOC106329673, LOC106329697, LOC106329787, LOC106329810, LOC106329825, LOC106329978, LOC106330046, LOC106330047, LOC106330069, LOC106330073, LOC106330137, LOC106330142, LOC106330217, LOC106330240, LOC106330313, LOC106330366, LOC106330399,
LOC106330410, LOC106330413, LOC106330501, LOC106330627, LOC106330705, LOC106330820, LOC106330829, LOC106330835, LOC106330855, LOC106330921, LOC106331153, LOC106331195, LOC106331237, LOC106331276, LOC106331385, LOC106331395, LOC106331417, LOC106331436, LOC106331502, LOC106331527, LOC106331532, LOC106331538, LOC106331569, LOC106331585, LOC106331598,
LOC106331663, LOC106331682, LOC106331697, LOC106331731, LOC106331764, LOC106331776, LOC106331808, LOC106331843, LOC106331886, LOC106331962, LOC106331986, LOC106331987, LOC106332016, LOC106332020, LOC106332042, LOC106332102, LOC106332161, LOC106332163, LOC106332269, LOC106332318, LOC106332326, LOC106332329, LOC106332361, LOC106332452, LOC106332456,
LOC106332515, LOC106332552, LOC106332589, LOC106332629, LOC106332690, LOC106332698, LOC106332726, LOC106332779, LOC106332813, LOC106332820, LOC106332824, LOC106332848, LOC106332865, LOC106332915, LOC106332942, LOC106332996, LOC106333035, LOC106333041, LOC106333048, LOC106333140, LOC106333172, LOC106333173, LOC106333175, LOC106333178, LOC106333241,
LOC106333252, LOC106333331, LOC106333378, LOC106333404, LOC106333427, LOC106333476, LOC106333517, LOC106333556, LOC106333561, LOC106333570, LOC106333573, LOC106333613, LOC106333703, LOC106333795, LOC106333952, LOC106334080, LOC106334180, LOC106334187, LOC106334249, LOC106334256, LOC106334298, LOC106334304, LOC106334345, LOC106334421, LOC106334443,
LOC106334475, LOC106334477, LOC106334499, LOC106334566, LOC106334571, LOC106334588, LOC106334604, LOC106334627, LOC106334636, LOC106334683, LOC106334697, LOC106334754, LOC106334759, LOC106334762, LOC106334771, LOC106334839, LOC106334850, LOC106334852, LOC106334884, LOC106334941, LOC106334951, LOC106334955, LOC106334957, LOC106334963, LOC106334997,
LOC106335006, LOC106335018, LOC106335024, LOC106335053, LOC106335059, LOC106335156, LOC106335187, LOC106335276, LOC106335305, LOC106335321, LOC106335356, LOC106335472, LOC106335521, LOC106335531, LOC106335536, LOC106335628, LOC106335631, LOC106335730, LOC106335751, LOC106335791, LOC106335834, LOC106335860, LOC106335889, LOC106335976, LOC106336062,
LOC106336081, LOC106336085, LOC106336151, LOC106336153, LOC106336189, LOC106336237, LOC106336253, LOC106336258, LOC106336292, LOC106336324, LOC106336383, LOC106336388, LOC106336391, LOC106336422, LOC106336452, LOC106336461, LOC106336472, LOC106336474, LOC106336511, LOC106336533, LOC106336604, LOC106336618, LOC106336643, LOC106336725, LOC106336800,
LOC106336822, LOC106336863, LOC106336877, LOC106336892, LOC106336907, LOC106336923, LOC106336942, LOC106337020, LOC106337026, LOC106337041, LOC106337116, LOC106337128, LOC106337174, LOC106337191, LOC106337218, LOC106337263, LOC106337365, LOC106337390, LOC106337415, LOC106337464, LOC106337475, LOC106337539, LOC106337581, LOC106337614, LOC106337625,
LOC106337636, LOC106337651, LOC106337715, LOC106337723, LOC106337724, LOC106337733, LOC106337769, LOC106337795, LOC106337801, LOC106337818, LOC106337873, LOC106337970, LOC106338068, LOC106338142, LOC106338158, LOC106338173, LOC106338192, LOC106338193, LOC106338244, LOC106338263, LOC106338271, LOC106338478, LOC106338494, LOC106338505, LOC106338642,
LOC106338686, LOC106338722, LOC106338736, LOC106338758, LOC106338767, LOC106338777, LOC106338789, LOC106338847, LOC106338858, LOC106338892, LOC106338946, LOC106339085, LOC106339141, LOC106339183, LOC106339233, LOC106339361, LOC106339411, LOC106339415, LOC106339424, LOC106339459, LOC106339484, LOC106339496, LOC106339509, LOC106339518, LOC106339570,
LOC106339663, LOC106339678, LOC106339682, LOC106339733, LOC106339738, LOC106339751, LOC106339838, LOC106339840, LOC106339842, LOC106339925, LOC106339953, LOC106339971, LOC106340002, LOC106340024, LOC106340029, LOC106340052, LOC106340056, LOC106340110, LOC106340127, LOC106340161, LOC106340180, LOC106340225, LOC106340281, LOC106340373, LOC106340454,
LOC106340465, LOC106340474, LOC106340496, LOC106340520, LOC106340551, LOC106340555, LOC106340576, LOC106340682, LOC106340747, LOC106340749, LOC106340865, LOC106340920, LOC106340972, LOC106341112, LOC106341171, LOC106341218, LOC106341265, LOC106341267, LOC106341274, LOC106341310, LOC106341319, LOC106341335, LOC106341351, LOC106341354, LOC106341523,
LOC106341597, LOC106341598, LOC106341801, LOC106341868, LOC106342103, LOC106342206, LOC106342249, LOC106342376, LOC106342512, LOC106342586, LOC106342656, LOC106342755, LOC106342758, LOC106342819, LOC106342833, LOC106342967, LOC106342972, LOC106342977, LOC106342978, LOC106343000, LOC106343006, LOC106343007, LOC106343098, LOC106343103, LOC106343301,
LOC106343311, LOC106343319, LOC106343398, LOC106343438, LOC106343459, LOC106343508, LOC106343522, LOC106343548, LOC106343567, LOC106343575, LOC106343673, LOC106343707, LOC106343794, LOC106343804, LOC106343841, LOC106343863, LOC106343867, LOC106343938, LOC106343945, LOC106343958, LOC106344016, LOC106344078, LOC106344207, LOC106344281, LOC106344288,
LOC106344494, LOC106344564, LOC106344591, LOC106344598, LOC106344624, LOC106344658, LOC106344685, LOC106344700, LOC106344966, LOC106345020, LOC106345053, LOC106345057, LOC106345071, LOC106345116, LOC106345127, LOC106345142, nad4, orf101a, orf101c, orf105, orf115b, TRNAA-UGC, TRNAC-GCA, TRNAF-GAA, TRNAG-GCC,
TRNAG-UCC, TRNAI-UAU, TRNAL-CAA, TRNAM-CAU, TRNAP-AGG, TRNAQ-CUG, TRNAR-CCG, TRNAW-CCA, TRNAY-GUA, trnH
